Organism: Solidesulfovibrio carbinoliphilus subsp. oakridgensis. Proteins placed by automatic annotation (unreviewed entries).

Member: enoyl-[acyl-carrier-protein] reductase (NADH) (EC 1.3.1.9). Genes: DFW101_0981 (G7Q4C7)
  a 2,3-saturated acyl-[ACP] + NAD(+) = a (2E)-enoyl-[ACP] + NADH + H(+) [RHEA:10240]
Member: beta-ketoacyl-[acyl-carrier-protein] synthase III (EC 2.3.1.180). Genes: fabH (DFW101_1845, G7QA22)
  malonyl-[ACP] + acetyl-CoA + H(+) = 3-oxobutanoyl-[ACP] + CO2 + CoA [RHEA:12080]
Member: 3-oxoacyl-[acyl-carrier-protein] reductase (EC 1.1.1.100). Genes: DFW101_1846 (G7QA23)
  a (3R)-hydroxyacyl-[ACP] + NADP(+) = a 3-oxoacyl-[ACP] + NADPH + H(+) [RHEA:17397]
Member: beta-ketoacyl-[acyl-carrier-protein] synthase I (EC 2.3.1.41); beta-ketoacyl-[acyl-carrier-protein] synthase II (EC 2.3.1.179). Genes: DFW101_1848 (G7QA25)
  a fatty acyl-[ACP] + malonyl-[ACP] + H(+) = a 3-oxoacyl-[ACP] + holo-[ACP] + CO2 [RHEA:22836]
  (9Z)-hexadecenoyl-[ACP] + malonyl-[ACP] + H(+) = 3-oxo-(11Z)-octadecenoyl-[ACP] + holo-[ACP] + CO2 [RHEA:55040]
Other members. Genes: acpP (DFW101_1847, G7QA24)

Pathway: fatty acid biosynthesis (lipid metabolism) in Solidesulfovibrio carbinoliphilus subsp. oakridgensis.
